# OBART06G01840 targets (part 2 of 4)

Organism: Oryza barthii
Source: PlantRegMap
Method: promoter scan with the factor's binding motif, no further support

Genes with the motif in their promoter, continued:
EPlOBAG00000001359, OBART12G09070, OBART02G13050, OBART05G15280, OBART04G16710, OBART09G05020, OBART12G19830, OBART02G00150, OBART03G19580, OBART04G02540, OBART01G25500, OBART01G16530, OBART02G34020, OBART01G34340, OBART08G00030, OBART01G43060, OBART05G20300, OBART10G02280, OBART08G24080, OBART11G07490, OBART06G20360, OBART06G24660, OBART10G19500, OBART07G17490, OBART07G13920,
OBART06G21490, OBART03G17900, OBART01G11320, OBART01G23700, OBART05G03120, OBART08G16160, OBART03G17920, OBART03G41130, OBART04G13570, OBART06G12750, OBART02G18970, OBART07G12280, OBART06G17000, OBART09G11170, OBART01G06530, OBART02G06200, OBART01G44070, OBART02G25650, OBART04G29650, OBART06G15390, OBART06G21110, OBART12G20170, OBART02G26240, OBART04G06470, OBART09G11330,
OBART03G41530, OBART09G16060, OBART03G18740, OBART03G28220, OBART09G06280, OBART02G11230, OBART01G01200, OBART09G18890, OBART08G02720, OBART01G08640, OBART05G00840, OBART03G05520, OBART06G21520, OBART02G32120, OBART10G05000, OBART06G07460, OBART05G12440, OBART02G31890, EPlOBAG00000002435, OBART01G19120, OBART03G14810, OBART05G14090, OBART01G06790, OBART02G01310, OBART03G16000,
OBART10G08610, OBART04G03130, OBART02G37530, OBART05G01650, OBART10G11410, OBART09G11280, OBART03G34460, OBART01G12360, OBART09G02720, OBART03G14210, OBART04G20110, OBART08G05070, OBART04G23150, OBART07G16520, OBART02G09330, OBART12G13740, OBART04G06030, OBART07G22750, OBART12G11880, OBART09G08290, OBART05G08310, OBART05G04790, OBART01G39090, OBART03G18350, OBART08G14760,
OBART03G10430, OBART01G07400, OBART01G12620, OBART06G21680, OBART04G25400, OBART03G00010, OBART03G31210, OBART10G11560, OBART12G01130, OBART11G15110, OBART06G27900, OBART07G22570, OBART12G15790, OBART02G01680, EPlOBAG00000002178, OBART02G26880, OBART12G05600, OBART11G21870, OBART08G11330, OBART07G20980, OBART01G43370, OBART10G10550, OBART06G01230, OBART06G09470, OBART11G13720,
EPlOBAG00000000189, OBART07G12390, OBART09G06140, OBART03G04180, OBART04G17720, EPlOBAG00000000673, OBART02G05780, OBART03G05640, OBART10G14040, OBART12G20070, OBART03G17380, OBART07G03630, OBART02G37560, OBART05G18370, OBART02G38340, OBART06G23560, OBART02G34790, OBART09G10630, OBART03G15050, OBART11G05170, OBART06G14830, OBART11G16240, OBART03G29650, OBART12G01060, OBART08G20080,
OBART04G29560, OBART07G22540, OBART01G30720, OBART02G06610, OBART03G04060, OBART01G00160, OBART09G01750, OBART06G14260, OBART08G01370, OBART02G32880, OBART08G24030, OBART03G40920, OBART02G14280, OBART11G18740, OBART11G12450, OBART03G22910, OBART03G28140, OBART01G14470, OBART03G00680, OBART03G31180, OBART02G08800, EPlOBAG00000000794, OBART09G15570, OBART01G19860, OBART02G07310,
OBART06G18000, OBART04G25610, OBART11G16280, OBART04G00500, OBART06G08000, OBART01G25260, OBART03G35160, OBART02G02720, OBART09G05490, OBART07G15930, OBART02G00750, OBART05G27890, OBART07G17140, OBART04G28660, OBART03G00370, OBART09G01450, OBART08G13950, OBART05G26100, OBART04G03010, OBART02G28850, OBART10G00250, OBART03G22610, OBART06G06310, OBART04G18980, OBART05G00050,
OBART05G06430, OBART02G07960, OBART06G07610, OBART04G19910, OBART02G00290, OBART09G19880, OBART02G27020, OBART10G03770, OBART02G36660, OBART12G06750, OBART07G26620, OBART09G05970, EPlOBAG00000002276, OBART03G34680, EPlOBAG00000000929, OBART05G12030, OBART03G37280, OBART01G05520, OBART01G17970, OBART03G22030, OBART01G24770, OBART08G15650, OBART05G02390, OBART03G41550, OBART05G12400,
OBART07G09270, OBART10G12460, OBART11G20120, OBART01G45520, OBART05G06930, OBART11G19260, OBART09G17930, OBART03G41470, EPlOBAG00000001680, OBART04G08080, OBART01G41430, EPlOBAG00000000159, OBART10G18630, OBART08G21670, EPlOBAG00000001531, OBART05G22440, OBART03G33340, OBART11G08120, OBART09G14120, OBART08G09020, OBART03G20060, OBART05G05770, MED10, OBART03G21700, OBART11G05060,
OBART03G23240, OBART08G23670, OBART02G17270, OBART10G16270, OBART09G06210, OBART03G24030, OBART01G15570, OBART02G32870, OBART01G17420, OBART02G14830, OBART08G14040, OBART01G13170, OBART07G08890, OBART02G38200, OBART05G18590, OBART04G28760, OBART08G19720, OBART11G03000, OBART02G13300, OBART05G10810, OBART02G24780, OBART04G26580, OBART12G14550, OBART02G27300, OBART04G08130,
OBART02G15040, OBART01G17570, OBART07G08310, OBART08G13420, OBART01G21690, OBART01G45300, OBART08G09300, OBART01G13140, OBART01G24000, OBART11G11930, OBART03G06320, OBART03G37380, OBART12G19310, OBART02G36700, OBART07G00180, OBART10G04520, OBART03G21840, OBART01G24210, OBART07G25110, OBART04G14990, OBART01G45040, OBART03G21790, OBART02G36000, OBART09G19940, OBART04G23940,
OBART02G10320, OBART11G17610, OBART08G14220, OBART01G23110, OBART08G24010, OBART08G00510, OBART01G39250, OBART01G32390, OBART01G20970, OBART07G05560, OBART05G24700, OBART04G18170, OBART04G09990, OBART08G06210, OBART07G00490, OBART05G19570, OBART01G26860, OBART02G09680, OBART12G01520, OBART07G13790, OBART03G15580, OBART03G22850, OBART02G36060, OBART11G01090, OBART01G10660,
OBART10G13390, OBART12G07390, OBART06G22100, OBART11G05960, OBART01G41950, OBART03G16460, OBART03G32650, OBART12G07750, OBART02G33910, OBART07G15650, OBART04G23080, OBART11G16870, OBART05G12000, OBART10G07820, OBART03G34530, OBART06G08290, OBART05G06140, OBART02G30140, OBART04G14730, OBART03G23090, OBART06G14880, OBART09G16590, OBART03G29740, OBART10G08790, OBART10G13160,
OBART01G18750, OBART03G04800, OBART03G21710, OBART09G03100, OBART06G20270, OBART08G18260, OBART10G00330, OBART05G12290, OBART09G12730, OBART02G01340, OBART03G20880, OBART05G11020, OBART04G01250, OBART03G29770, OBART11G03420, OBART06G20350, OBART03G10800, OBART04G29860, OBART06G14630, OBART02G25880, OBART04G30430, OBART02G22410, OBART02G19580, OBART09G14470, OBART11G00230,
EPlOBAG00000000441, OBART02G29290, OBART03G21530, OBART07G04660, OBART04G17410, OBART02G13100, OBART02G02810, OBART12G01160, OBART03G28560, OBART09G09230, EPlOBAG00000000627, OBART05G25350, OBART08G03460, OBART09G10590, OBART03G12560, OBART06G22630, OBART11G10530, OBART07G18430, OBART01G35520, OBART03G24980, OBART10G03200, OBART06G03760, OBART03G16430, OBART07G18330, OBART04G08620,
OBART07G01140, OBART08G15890, OBART01G36840, OBART06G09980, OBART12G09620, OBART04G03730, OBART09G00510, OBART02G29450, OBART11G08360, OBART04G18490, OBART09G15590, OBART12G04220, OBART11G13840, OBART02G21420, OBART03G40370, OBART08G02520, OBART02G35210, OBART12G11280, EPlOBAG00000000626, OBART10G18750, OBART01G17190, OBART04G16740, OBART05G01260, OBART07G12650, OBART01G30420,
OBART12G17320, OBART01G16540, OBART01G17200, OBART08G00250, OBART12G15460, OBART02G37920, OBART08G03380, OBART01G40210, OBART08G14340, OBART08G19610, OBART07G23040, OBART04G01350, OBART05G17070, OBART11G06290, OBART04G29120, OBART03G19820, OBART08G18660, OBART05G10780, OBART03G34120, OBART08G04620, OBART08G14190, OBART05G19770, OBART04G23030, OBART10G16870, OBART06G08460,
OBART03G10010, OBART12G20290, OBART11G03110, OBART05G02690, OBART01G11000, OBART08G21800, OBART08G22280, OBART12G15350, OBART12G16060, OBART08G17160, OBART04G10690, OBART06G19990, OBART08G03630, OBART04G13880, OBART06G24130, EPlOBAG00000000426, OBART11G09780, OBART06G28310, OBART11G03350, OBART09G18380, OBART10G08740, OBART03G19790, OBART07G14340, OBART02G25800, OBART07G04210,
OBART05G00460, OBART06G01980, OBART07G02580, OBART03G26890, OBART06G17510, EPlOBAG00000001896, OBART06G24830, OBART04G00860, OBART01G20020, OBART04G21280, OBART01G37920, OBART03G29920, OBART04G11750, OBART08G17220, OBART02G11170, OBART01G02620, OBART03G12240, OBART12G03830, OBART09G16170, OBART09G10540, OBART07G17040, OBART02G02310, OBART04G10140, OBART06G01000, OBART01G14880,
OBART06G26550, EPlOBAG00000001886, OBART08G13640, OBART04G23350, OBART06G08080, OBART08G09420, OBART03G22380, OBART02G24370, OBART01G37280, OBART02G26540, OBART01G41100, OBART06G13070, OBART01G27500, OBART07G03370, EPlOBAG00000000174, OBART09G12270, OBART01G17410, OBART03G16990, OBART04G25840, OBART04G02980, OBART09G11730, OBART08G11100, OBART05G03020, OBART05G07540, OBART12G19770,
OBART08G09500, OBART01G14900, OBART10G00490, OBART01G32350, OBART08G11110, OBART02G22640, OBART09G04540, OBART10G04680, OBART11G08150, OBART03G29690, OBART08G18000, OBART04G02670, OBART01G23620, OBART01G31150, OBART09G10490, OBART06G01400, OBART07G21750, OBART06G16640, OBART03G37850, OBART08G07790, OBART06G23480, OBART12G14730, OBART03G25830, OBART04G23840, OBART01G40260,
OBART01G27320, OBART08G09490, OBART02G15600, OBART08G03000, OBART08G15380, OBART03G10470, OBART03G05590, OBART11G22860, OBART10G10340, OBART11G14590, OBART10G10110, OBART03G10960, OBART01G25880, OBART05G19430, OBART04G15980, OBART04G28420, OBART04G29230, OBART03G27010, EPlOBAG00000000029, OBART06G23490, OBART08G06470, OBART06G01730, OBART09G15730, OBART03G08210, OBART07G02330,
OBART01G10420, OBART07G17360, OBART09G03480, OBART05G15930, OBART04G18350, OBART05G01550, OBART02G18980, OBART05G03830, OBART05G06780, OBART03G17950, OBART06G03110, OBART07G26750, OBART08G07620, OBART02G37640, OBART11G18390, OBART01G40670, OBART03G38730, OBART02G08240, OBART08G11360, EPlOBAG00000000653, OBART01G03050, OBART04G07800, OBART01G17960, OBART02G35180, OBART09G10220,
OBART06G20300, OBART06G14730, OBART07G08620, OBART05G27690, EPlOBAG00000000211, OBART09G00350, OBART05G13140, OBART03G07410, OBART04G11810, OBART02G11520, OBART04G05070, OBART05G03850, OBART06G19980, OBART03G21670, OBART06G21670, OBART09G11660, OBART02G05360, OBART01G32240, OBART01G43830, OBART09G13540, OBART03G20370, OBART08G17410, OBART02G10790, OBART02G13670, OBART04G03590,
OBART05G24780, OBART03G31330, OBART01G24620, OBART04G23210, OBART10G14960, OBART07G27270, OBART05G12580, OBART03G20800, OBART02G30320, OBART11G18260, OBART03G00800, OBART11G16050, OBART02G22830, OBART05G16890, OBART01G25850, OBART11G14100, OBART05G24060, OBART12G16030, OBART06G28220, OBART02G12850, OBART07G04640, OBART03G12850, OBART05G21450, OBART11G09040, OBART09G20150,
OBART12G19190, OBART11G00110, OBART06G16690, OBART01G29990, OBART05G19040, OBART06G01690, EPlOBAG00000001991, OBART01G41710, OBART02G00090, OBART03G21520, OBART06G17910, OBART04G03480, OBART03G27290, OBART08G02100, OBART03G01400, OBART01G36200, OBART01G10020, OBART05G10390, OBART08G09820, OBART03G26280, OBART01G16240, EPlOBAG00000000869, OBART03G25220, OBART12G17410, OBART06G27730,
OBART08G13870, OBART07G17740, OBART05G20820, OBART03G26580, OBART11G10590, OBART02G37480, OBART09G00430, EPlOBAG00000000660, OBART09G07680, OBART07G06050, OBART06G04300, OBART06G07280, OBART01G09540, OBART03G04600, OBART10G13980, OBART06G20480, OBART09G04660, OBART02G00110, OBART10G04040, OBART06G23200, OBART04G26640, OBART04G25790, OBART02G28970, OBART10G06420, OBART08G20740,
OBART05G27620, OBART07G21210, OBART06G00030, OBART06G05720, OBART01G14140, OBART12G08360, OBART03G01730, OBART08G13320, OBART10G06470, OBART08G09240, OBART09G03780, OBART03G23940, OBART03G14820, OBART01G44810, OBART05G07710, OBART01G13770, OBART03G26630, OBART04G22850, OBART07G13430, OBART05G11170, EPlOBAG00000000870, OBART04G29580, OBART02G06180, OBART06G24710, OBART01G29530,
OBART04G24590, OBART05G21370, OBART07G07020, OBART08G20260, OBART03G08560, OBART06G24970, OBART03G11600, OBART11G19950, OBART12G02090, OBART03G26160, OBART03G29620, OBART01G12610, OBART04G20530, OBART09G08680, OBART07G11750, OBART12G16010, OBART12G13810, OBART03G11480, OBART04G20380, OBART06G10570, OBART02G06230, OBART06G18290, OBART03G08610, OBART02G33180, OBART03G24630,
OBART04G29130, OBART08G13390, OBART03G09570, OBART12G05030, OBART12G02890, OBART06G17160, OBART12G14500, OBART01G26130, OBART03G27130, OBART04G18520, OBART10G09100, OBART03G40170, OBART01G38080, OBART04G02230, OBART02G36350, OBART04G07930, OBART11G02910, OBART02G24010, OBART05G24930, OBART04G29180, OBART10G03230, OBART04G16450, OBART09G10730, OBART04G22980, OBART11G08510,
OBART01G33220, OBART04G23570, OBART01G06050, OBART03G34690, OBART03G28000, OBART02G08980, OBART07G21370, OBART04G05500, EPlOBAG00000002380, OBART07G22070, OBART02G29490, OBART11G15970, OBART05G18800, OBART03G38080, OBART02G19670, OBART02G30400, OBART05G03250, OBART04G29490, OBART12G04990, OBART04G28700, OBART04G28910, OBART04G06610, OBART02G10490, OBART12G08410, OBART03G27770,
OBART10G19770, OBART08G05350, OBART02G08120, OBART02G27480, OBART09G14760, OBART04G03830, OBART05G00590, OBART02G14500, OBART08G17980, OBART05G19950, OBART07G08340, OBART08G04880, OBART09G09660, OBART03G25140, OBART08G02240, OBART08G01440, EPlOBAG00000002616, OBART07G11310, OBART03G27340, OBART03G23270, OBART09G16740, OBART03G17910, OBART06G07370, OBART06G02830, OBART02G16190,
OBART02G03420, OBART03G09750, OBART03G20040, OBART06G20780, OBART03G30590, OBART01G32430, OBART01G25310, OBART06G17840, OBART05G22670, OBART09G10560, EPlOBAG00000000508, OBART11G06140, OBART03G36530, OBART09G02050, OBART02G27640, OBART05G25710, OBART09G05180, OBART01G29410, OBART12G00260, OBART03G13540, OBART02G22450, OBART06G03600, OBART11G15790, OBART01G45000, OBART05G02440,
OBART04G30860, OBART06G16890, OBART03G00060, OBART01G25970, OBART05G15190, OBART03G38870, OBART07G18350, OBART12G09610, OBART02G18440, OBART08G09530, OBART02G05960, OBART02G15370, OBART10G09340, OBART11G04640, OBART01G16120, OBART05G25810, OBART07G17870, OBART07G16710, OBART01G00380, OBART08G15070, OBART10G13780, OBART02G18640, OBART08G14210, EPlOBAG00000001951, OBART11G12830,
OBART02G20880, OBART12G16720, OBART02G19640, EPlOBAG00000000359, EPlOBAG00000001169, OBART10G03790, OBART05G17810, OBART12G09160, OBART11G16960, OBART05G21160, OBART04G12360, OBART04G17530, EPlOBAG00000001444, OBART03G05300, OBART12G04270, OBART03G41740, OBART01G25900, OBART02G38030, OBART08G15520, OBART02G13590, EPlOBAG00000002569, OBART03G27080, OBART01G00390, OBART03G21970, OBART01G26020,
OBART05G05690, OBART10G12930, OBART06G12640, OBART08G08950, OBART09G02110, OBART06G15930, OBART02G35320, OBART02G25850, OBART08G23130, OBART06G15380, OBART07G15220, OBART04G10400, OBART06G18540, OBART03G39340, OBART08G01700, OBART06G17330, OBART08G01470, OBART07G04940, OBART03G11130, OBART02G06030, OBART02G05650, OBART01G26560, OBART02G19150, OBART10G14170, OBART05G00630,
OBART10G05200, OBART05G07250, EPlOBAG00000000768, OBART02G20200, OBART10G15480, OBART11G19540, OBART10G00410, OBART01G31410, OBART04G12560, OBART07G06850, OBART04G12810, OBART12G12380, OBART05G09320, OBART02G00980, OBART08G18610, OBART01G42770, OBART04G01130, OBART11G15000, OBART06G01970, OBART10G13610, OBART03G11980, OBART08G09750, OBART11G12990, OBART03G38000, OBART03G18630,
OBART01G40890, OBART01G41080, OBART05G27450, OBART06G14100, OBART11G01730, OBART01G05200, OBART06G22540, OBART11G00460, OBART11G15260, OBART05G15780, OBART04G05000, OBART04G23990, OBART08G08260, EPlOBAG00000000707, OBART03G34730, OBART03G36770, OBART09G00870, OBART11G06150, OBART03G04430, OBART09G14730, OBART02G05420, OBART07G17170, OBART07G19530, OBART05G16530, OBART06G20510,
EPlOBAG00000000511, OBART02G15320, OBART03G23850, OBART12G13880, OBART08G12010, OBART10G05760, OBART05G13540, OBART04G19540, OBART10G12480, OBART11G04610, OBART01G26250, OBART06G21810, OBART10G18590, OBART02G19020, OBART02G02860, OBART03G13650, OBART05G23180, OBART05G14890, OBART03G10420, OBART02G26150, OBART02G05750, OBART01G10570, EPlOBAG00000000669, OBART03G08250, OBART06G01080,
OBART02G20010, OBART01G20790, OBART01G23980, OBART07G16250, OBART11G14990, OBART12G16380, OBART05G11420, OBART06G23500, OBART01G42010, OBART01G07770, OBART01G27610, EPlOBAG00000001975, OBART04G07530, OBART02G36580, OBART01G38970, OBART02G37940, EPlOBAG00000000662, OBART08G18360, OBART07G05500, OBART04G00680, OBART04G11240, OBART04G29320, OBART05G26400, OBART05G07960, OBART05G14320,
OBART09G02220, OBART03G39390, OBART01G39450, OBART10G05380, OBART07G13540, OBART10G19440, OBART05G00270, OBART01G01830, OBART09G11540, OBART11G03750, OBART12G12090, OBART04G22520, OBART12G18930, OBART10G01290, OBART05G13700, OBART09G16750, OBART02G32430, OBART12G15190, OBART04G11600, OBART01G25140, OBART03G29970, OBART05G00310, OBART01G32840, OBART09G14190, OBART02G13390,
EPlOBAG00000000030, OBART05G02680, OBART09G18570, OBART07G14480, OBART10G03670, OBART03G27660, OBART09G04080, OBART03G33570, OBART01G27060, OBART03G09540, OBART09G10910, OBART12G07300, OBART04G11390, OBART01G42190, OBART05G03880, OBART03G07370, OBART01G13350, OBART05G27400, OBART03G08950, OBART08G04510, OBART02G23100, OBART03G16320, OBART04G21640, OBART03G39640, OBART10G09660,
EPlOBAG00000001235, OBART10G15320, OBART09G13480, OBART03G25670, OBART07G04240, OBART06G25940, OBART01G10360, OBART08G23510, OBART02G18370, OBART02G02100, OBART01G26620, OBART03G20250, OBART06G14640, OBART12G13010, OBART09G18560, OBART05G07640, OBART08G11090, OBART10G10850, OBART03G15950, OBART04G00310, OBART06G05480, OBART07G14370, OBART07G20450, OBART03G17390, OBART12G11690,
OBART09G12970, OBART12G10980, OBART12G09700, OBART10G17260, OBART04G28840, OBART01G19070, OBART01G31180, OBART02G29310, OBART08G21540, OBART01G03010, OBART10G17710, OBART11G07600, OBART08G21990, OBART06G11300, OBART12G18120, OBART07G00350, OBART05G14860, OBART07G06180, OBART06G01530, OBART03G06670, OBART05G03170, OBART03G00820, OBART04G25780, EPlOBAG00000002438, OBART12G02960,
OBART12G18090, EPlOBAG00000000483, OBART04G19760, OBART06G20400, OBART01G39990, OBART02G12050, OBART10G01960, OBART09G19770, OBART06G27430, OBART07G18060, OBART03G00030, OBART08G16370, OBART10G07650, OBART01G20150, OBART06G03620, OBART11G04620, OBART01G14730, OBART07G03490, OBART02G35830, OBART05G19230, OBART03G19390, OBART08G21150, OBART11G16310, OBART03G17850, OBART10G18300,
OBART08G02190, OBART03G20680, OBART10G10920, OBART01G42720, OBART07G22880, OBART03G10810, OBART09G03210, OBART01G02360, OBART08G06040, OBART01G44900, OBART01G08860, OBART02G15230, OBART09G17160, EPlOBAG00000001529, OBART12G14700, OBART01G40230, OBART06G16110, OBART01G31330, LIM, OBART03G41650, OBART06G05400, OBART08G03680, OBART05G05010, OBART05G09220, OBART05G18580,
OBART04G24530, OBART06G25740, OBART08G02130, OBART12G05110, OBART03G15710, OBART05G00950, OBART03G04440, OBART03G01300, OBART02G01320, OBART03G06330, OBART07G26680, OBART09G16530, OBART03G31170, OBART02G30250, OBART10G14640, OBART06G19830, OBART02G04960, OBART05G19390, OBART10G15490, OBART07G27020, OBART02G03480, EPlOBAG00000002532, OBART08G12350, OBART01G12470, OBART02G27570,
OBART07G00700, OBART06G01460, EPlOBAG00000000998, OBART08G15730, OBART03G20650, OBART05G02260, OBART02G17860, OBART10G07610, OBART01G43360, OBART01G40370, OBART09G06830, EPlOBAG00000000828, OBART01G32380, OBART01G29230, OBART02G20910, OBART09G17080, OBART07G00230, OBART07G05130, OBART01G19720, OBART07G07690, OBART09G07260, OBART03G01850, OBART03G32810, OBART03G33350, OBART03G04930,
OBART06G12270, OBART03G20770, OBART05G17760, OBART02G08600, OBART08G20730, OBART02G32250, OBART01G15250, OBART04G19500, OBART02G27120, OBART05G26900, OBART05G07810, OBART11G01080, OBART10G08880, OBART12G12330, OBART04G30590, OBART09G15020, OBART01G32480, OBART06G24800, OBART07G26530, OBART04G08220, OBART09G14630, OBART09G05290, OBART08G08610, OBART07G22800, OBART09G19250,
OBART12G10780, OBART02G10500, OBART08G19140, OBART07G25060, OBART04G04710, OBART10G02630, OBART01G11010, OBART07G12640, OBART03G15140, OBART12G16680, OBART05G10700, OBART11G18480, OBART08G02550, EPlOBAG00000002317, OBART03G12090, OBART04G01550, OBART08G14660, OBART12G03370, OBART07G12380, OBART06G20570, OBART06G12370, OBART10G05940, OBART05G07950, OBART01G28670, OBART08G22600,
OBART11G08680, OBART01G09480, OBART07G05110, OBART07G27450, OBART05G16160, OBART04G03600, OBART04G20520, OBART04G26840, OBART02G01040, OBART11G00260, OBART08G00780, OBART01G12380, OBART04G07170, OBART06G00770, OBART02G07470, OBART04G00130, OBART03G33090, OBART05G12930, OBART10G12210, OBART07G21880, OBART11G16350, OBART02G26930, OBART02G14370, OBART01G21400, OBART02G30980,
OBART04G28520, OBART03G23950, OBART03G32910, OBART03G36080, OBART10G00680, OBART01G22950, OBART01G03770, OBART01G30230, OBART04G22810, OBART12G07900, OBART03G17210, OBART07G26300, OBART08G22480, OBART03G08830, OBART03G24570, OBART03G34380, OBART01G30490, OBART09G03630, OBART02G31680, OBART10G08900, OBART07G18900, OBART03G01520, OBART07G24100, OBART09G20490, OBART12G03780,
OBART12G07950, OBART01G17700, EPlOBAG00000000432, OBART11G10210, OBART03G15400, OBART12G03750, OBART11G13440, OBART02G37490, EPlOBAG00000002568, OBART07G12300, OBART01G19480, EPlOBAG00000000197, OBART12G07020, OBART04G17500, OBART07G19090, OBART11G23300, OBART06G12890, OBART01G45860, OBART09G18270, OBART01G39780, OBART02G03070, OBART01G00740, OBART06G22150, OBART09G10250, OBART07G12880,
OBART10G03740, OBART09G17280, OBART01G39710, OBART04G06820, OBART01G31780, OBART03G09170, OBART03G24080, OBART04G21580, OBART01G35190, OBART03G14400, OBART02G37030, OBART02G23770, OBART09G17070, OBART10G03920, OBART04G13520, OBART12G01110, OBART11G13830, OBART06G21060, OBART04G15120, OBART01G37510, OBART08G21760, OBART01G33490, OBART12G00450, OBART04G15020, EPlOBAG00000001357,
OBART10G13220, OBART11G15050, OBART02G32100, OBART08G00020, OBART02G07680, OBART03G11790, OBART11G01480, OBART01G39150, OBART02G33900, OBART05G21130, OBART10G07730, EPlOBAG00000000043, OBART11G05160, OBART04G03950, OBART09G07790, OBART02G28660, OBART07G09740, OBART08G07880, OBART01G32900, OBART02G31470, OBART11G12180, OBART03G29660, OBART10G14190, OBART01G03630, OBART05G13380,
OBART04G09100, OBART05G17090, OBART12G15330, OBART07G13070, OBART03G00160, OBART09G09240, OBART02G32830, OBART02G34180, OBART03G05870, OBART07G19430, OBART12G00600, OBART11G10930, OBART02G03340, OBART06G05350, OBART08G04150, OBART11G16750, OBART03G17830, OBART04G11940, OBART01G12230, OBART08G05580, OBART07G18910, OBART01G29380, OBART02G27810, OBART07G02730, OBART02G18700,
OBART06G21630, OBART06G10370, OBART08G19100, OBART01G17210, OBART05G21700, OBART07G21510, OBART06G07990, OBART02G19460, OBART04G18530, OBART07G20700, OBART03G26850, OBART12G16570, OBART08G23200, OBART04G26800, OBART08G08990, EPlOBAG00000002489, OBART04G29550, OBART08G05520, OBART10G00260, OBART12G18050, OBART05G09060, EPlOBAG00000000686, OBART08G12040, OBART04G15640, OBART02G26200,
OBART11G00540, OBART02G28930, OBART11G19940, OBART10G09390, OBART02G12280, OBART09G05230, OBART04G15450, OBART01G13810, OBART07G05840, OBART09G00040, OBART10G04590, OBART04G01320, OBART04G20950, OBART09G06860, OBART08G07380, OBART03G32780, OBART02G38520, OBART07G19910, OBART01G37380, OBART02G03730, OBART01G25540, OBART04G01860, OBART04G18100, OBART11G05470, OBART09G14420,
EPlOBAG00000000249, OBART03G11740, OBART03G26680, OBART01G00530, OBART05G25490, OBART09G17000, OBART01G13180, OBART01G34660, OBART01G05940, OBART11G17810, OBART05G15550, EPlOBAG00000000535, OBART11G10760, OBART05G10370, OBART08G23650, OBART12G15490, OBART01G41830, OBART06G07600, OBART08G13860, OBART12G20080, OBART08G23120, OBART05G17690, OBART08G18370, OBART02G38040, OBART01G24690,
OBART01G39080, OBART03G32070, OBART01G30560, OBART06G01180, OBART03G37960, OBART06G12000, OBART03G37900, OBART11G15560, OBART11G11340, OBART09G15760, OBART08G12780, OBART08G09520, OBART01G38960, OBART04G23800, OBART09G02520, OBART03G09800, OBART02G03930, OBART02G01630, OBART01G42650, OBART01G34610, OBART10G19010, OBART07G21200, OBART05G25720, OBART01G39340, OBART04G20600,
OBART07G10560, EPlOBAG00000002461, OBART04G08360, OBART05G09090, OBART05G05720, OBART11G16200, OBART07G24530, OBART05G27930, OBART08G06860, OBART10G17650, EPlOBAG00000001979, OBART01G43130, OBART11G21040, OBART04G06500, OBART02G32680, OBART11G01130, OBART03G18840, OBART04G17710, OBART07G10570, OBART06G20000, OBART12G19470, OBART07G18830, OBART04G28250, OBART08G23980, OBART06G26450,
OBART05G21170, OBART08G19670, OBART11G05980, OBART01G39830, OBART04G04300, OBART02G14030, OBART06G18510, OBART02G20300, OBART01G01960, OBART07G01670, OBART05G20390, OBART04G29040, OBART12G04550, OBART03G15380, EPlOBAG00000000088, OBART03G27380, OBART06G22600, OBART10G02180, OBART02G00490, OBART05G13760, OBART05G26240, OBART04G03630, OBART01G05900, OBART03G37540, OBART12G17110,
OBART01G13360, OBART07G01640, OBART12G19720, OBART06G22290, OBART03G41310, OBART11G07120, OBART05G09850, OBART02G03320, OBART01G37710, OBART04G18640, OBART07G22500, OBART09G03050, OBART02G13630, OBART08G04850, OBART08G03370, OBART03G31930, OBART08G03270, OBART03G35870, OBART07G20880, OBART12G19630, OBART09G10940, OBART02G10260, OBART10G08520, OBART02G27590, OBART05G20870,
OBART02G19630, OBART02G18500, OBART02G35980, OBART01G14250, OBART09G20100, OBART03G28040, OBART02G16690, OBART09G00190, OBART11G21890, OBART02G24430, OBART08G02030, OBART09G04030, OBART05G07070, OBART03G31340, OBART12G07540, OBART01G33440, OBART02G32410, OBART02G13220, OBART07G10140, OBART06G17710, OBART11G16630, OBART12G05730, OBART12G19300, OBART11G14200, OBART04G00150,
OBART11G11580, OBART05G04060, OBART10G16880, EPlOBAG00000000951, OBART01G00020, OBART04G24070, OBART03G37550, OBART03G10690, OBART09G03360, OBART08G23530, OBART01G11730, EPlOBAG00000002563, OBART01G23280, OBART07G25230, OBART02G28960, OBART10G17760, OBART12G10910, OBART05G25930, OBART06G18680, OBART01G27080, OBART01G28360, OBART05G28290, OBART08G15600, OBART05G24830, OBART11G03800,
OBART10G19590, OBART02G14660, OBART07G12920, OBART08G10960, OBART12G13340, OBART05G04250, OBART11G07070, OBART02G27440, OBART04G07990, OBART01G34130, OBART05G05510, OBART07G07110, OBART09G07340, OBART06G22160, OBART12G18850, OBART06G23090, OBART06G28240, OBART06G00540, PFK, OBART08G00060, OBART03G10220, OBART09G06060, OBART05G19090, OBART11G12080, OBART11G14270,
OBART03G30230, OBART08G08890, OBART08G07280, OBART08G09570, OBART01G25920, OBART03G37780, EPlOBAG00000001130, OBART02G38230, OBART01G07350, OBART08G22170, OBART07G09730, OBART10G09200, OBART01G20420, OBART06G14980, OBART06G18820, OBART10G12900, OBART01G34000, EPlOBAG00000002326, OBART01G03750, OBART01G41070, OBART04G07780, OBART11G22640, OBART03G36510, OBART01G42590, OBART05G11550,
OBART04G23040, OBART08G20850, OBART05G09010, OBART01G15350, OBART01G43050, OBART06G15480, OBART07G21450, OBART07G24260, OBART01G28640, OBART01G21700, EPlOBAG00000001970, OBART02G01760, OBART01G32250, OBART04G20010, OBART02G25780, OBART12G18300, OBART09G14450, OBART05G09370, OBART04G22750, OBART08G03690, OBART01G18610, OBART04G23000, OBART03G20480, OBART05G16070, OBART05G23480,
OBART04G08680, OBART11G05350, OBART01G24520, OBART09G10040, OBART05G26680, OBART08G16690, OBART03G27200, OBART07G20020, OBART12G18590, OBART03G20290, EPlOBAG00000000090, OBART06G02880, OBART02G05600, OBART04G23770, OBART07G22090, OBART04G17370, OBART07G03310, OBART02G16390, OBART10G03040, EPlOBAG00000001291, OBART12G18680, OBART07G08400, OBART03G12840, OBART03G02940, OBART03G06310,
OBART11G21810, OBART02G35510, OBART10G06170, OBART12G12300, OBART05G22730, OBART08G19640, OBART02G07740, OBART05G10960, OBART07G00500, OBART09G02310, OBART12G08260, OBART07G24860, OBART03G40300, OBART06G17760, OBART08G20150, OBART08G13890, OBART10G15410, OBART06G24340, OBART05G17140, OBART01G07290, OBART10G12940, OBART10G10800, OBART05G17360, OBART08G01910, OBART09G10150,
OBART04G00580, OBART05G13190, OBART01G14190, OBART03G27630, OBART08G15820, OBART04G24460, OBART01G09690, OBART06G11280, OBART06G00310, EPlOBAG00000000807, OBART06G21450, OBART08G03830, EPlOBAG00000001126, OBART02G15900, OBART07G00390, OBART04G00290, OBART03G14420, OBART02G28160, OBART02G20890, OBART10G17470, OBART09G15290, OBART06G16460, OBART11G21220, OBART05G25110, OBART02G30370,
OBART07G13530, EPlOBAG00000000635, OBART10G12960, OBART03G31640, OBART01G15730, EPlOBAG00000001452, EPlOBAG00000001969, OBART01G06010, OBART09G06270, OBART08G04560, OBART07G00360, OBART11G09690, OBART07G01340, OBART05G26820, OBART12G06880, OBART07G18890, OBART10G15140, OBART02G37890, OBART01G42020, OBART03G22220, OBART06G25140, OBART12G03460, OBART05G24210, OBART02G18200, OBART06G06800,
EPlOBAG00000001115, OBART06G07300, OBART11G19130, OBART09G13960, OBART02G14220, OBART06G14700, EPlOBAG00000001953, OBART02G33810, OBART01G27070, OBART01G42140, OBART10G16680, OBART09G11750, OBART03G11950, OBART06G21100, OBART06G13920, OBART01G13070, OBART02G03250, OBART11G01510, OBART01G43380, OBART05G07340, OBART12G06250, OBART07G15150, OBART03G27700, OBART01G31300, OBART03G02980,
OBART08G00390, OBART03G34440, OBART05G20810, OBART10G09240, OBART04G11200, OBART03G00400, OBART12G05680, OBART06G09440, OBART10G06500, OBART12G04900, OBART06G20870, OBART07G04310, OBART08G13110, OBART07G02340, OBART02G37660, OBART08G22110, OBART12G17490, OBART03G20980, OBART05G17460, OBART01G01070, OBART10G09220, OBART05G19590, OBART10G09830, OBART12G03610, OBART07G10280,
OBART06G02750, OBART07G10730, OBART08G11800, OBART07G18560, OBART12G07130, OBART05G01210, OBART11G14650, EPlOBAG00000000143, OBART02G16350, OBART05G15360, OBART07G21080, OBART04G10580, EPlOBAG00000001048, OBART12G12590, OBART01G31860, OBART02G16920, OBART09G13270, OBART02G36680, OBART07G23080, OBART03G35420, OBART01G30930, OBART07G19930, OBART06G06220, OBART01G39210, OBART02G20660
